CMP-3-deoxy-D-manno-octulosonate biosynthesis in Aquipseudomonas guryensis

Class: Nucleotide-sugar biosynthesis. Proteins placed by automatic annotation (unreviewed entries).

Sub-pathway: CMP-3-deoxy-D-manno-octulosonate from 3-deoxy-D-manno-octulosonate and CTP
Step 1 of 1: 3-deoxy-manno-octulosonate cytidylyltransferase (EC 2.7.7.38). Genes: kdsB (H3H45_16265, A0A7W4DDU0)
  3-deoxy-alpha-D-manno-oct-2-ulosonate + CTP = CMP-3-deoxy-beta-D-manno-octulosonate + diphosphate [RHEA:23448]
